Reactions with no subsystem in Saccharomyces cerevisiae S288C (part 9 of 12)
Subsystem of mitoYeastGEM (mitoYeast-GEM), a genome-scale metabolic model of Saccharomyces cerevisiae S288C. It holds 1947 reactions and 437 genes.

- 1-acylglycerophosphoethanolamine (18:1) [endoplasmic reticulum membrane] ⇌ 1-acylglycerophosphoethanolamine (18:1) [lipid particle]. 1-acylglycerophosphoethanolamine (18:1) transport, ER membrane-lipid particle, no gene assigned.
- phosphatidate (1-16:0, 2-18:1) [lipid particle] ⇌ phosphatidate (1-16:0, 2-18:1) [endoplasmic reticulum membrane]. phosphatidate (1-16:0, 2-18:1) transport, lipid particle-ER membrane, no gene assigned.
- phosphatidate (1-16:0, 2-18:1) [endoplasmic reticulum membrane] ⇌ phosphatidate (1-16:0, 2-18:1) [mitochondrial membrane]. phosphatidate (1-16:0, 2-18:1) transport, ER membrane-mitochondrial membrane, no gene assigned.
- phosphatidate (1-16:0, 2-18:1) [endoplasmic reticulum membrane] ⇌ phosphatidate (1-16:0, 2-18:1) [Golgi membrane]. phosphatidate (1-16:0, 2-18:1) transport, ER membrane-Golgi membrane, no gene assigned.
- H2O + phosphatidate (1-16:0, 2-18:1) → phosphate + diglyceride (1-16:0, 2-18:1) in the Golgi membrane. PA phosphatase (1-16:0, 2-18:1), Golgi membrane (EC 3.1.3.-, 3.1.3.4), encoded by LPP1 [YDR503C].
- phosphatidate (1-16:0, 2-18:1) + ATP ⇌ ADP + 1,2-diacylglycerol 3-diphosphate (1-16:0, 2-18:1) in the Golgi membrane. PA kinase (1-16:0, 2-18:1), Golgi membrane, no gene assigned.
- H2O + 1,2-diacylglycerol 3-diphosphate (1-16:0, 2-18:1) → phosphate + phosphatidate (1-16:0, 2-18:1) + H+ in the Golgi membrane. DGPP phosphatase (1-16:0, 2-18:1), Golgi membrane (EC 3.1.3.-, 3.1.3.4), encoded by LPP1 [YDR503C].
- phosphatidate (1-16:0, 2-18:1) [endoplasmic reticulum membrane] ⇌ phosphatidate (1-16:0, 2-18:1) [vacuolar membrane]. phosphatidate (1-16:0, 2-18:1) transport, ER membrane-vacuolar membrane, no gene assigned.
- phosphatidate (1-16:0, 2-18:1) + ATP ⇌ ADP + 1,2-diacylglycerol 3-diphosphate (1-16:0, 2-18:1) in the vacuolar membrane. PA kinase (1-16:0, 2-18:1), vacuolar membrane, no gene assigned.
- phosphatidate (1-16:0, 2-18:1) [cell envelope] ⇌ phosphatidate (1-16:0, 2-18:1) [endoplasmic reticulum membrane]. phosphatidate (1-16:0, 2-18:1) transport, cell envelope-ER membrane, no gene assigned.
- phosphatidate (1-16:0, 2-18:1) [endoplasmic reticulum membrane] → 0.67494 phosphatidate backbone [endoplasmic reticulum membrane] + 0.256429 C16:0 chain [cytoplasm] + 0.282467 C18:1 chain [cytoplasm]. phosphatidate (1-16:0, 2-18:1) [endoplasmic reticulum membrane] SLIME rxn, no gene assigned. NOTES: pseudo-reaction part of the SLIMEr formalism (PR #112); units in mg/gDWh
- phosphatidate backbone [endoplasmic reticulum membrane] → phosphatidate backbone [cytoplasm]. phosphatidate transport, no gene assigned. NOTES: pseudo-reaction part of the SLIMEr formalism (PR #112); units in mg/gDWh
- phosphatidate (1-16:1, 2-18:1) [lipid particle] ⇌ phosphatidate (1-16:1, 2-18:1) [endoplasmic reticulum membrane]. phosphatidate (1-16:1, 2-18:1) transport, lipid particle-ER membrane, no gene assigned.
- phosphatidate (1-16:1, 2-18:1) [endoplasmic reticulum membrane] ⇌ phosphatidate (1-16:1, 2-18:1) [mitochondrial membrane]. phosphatidate (1-16:1, 2-18:1) transport, ER membrane-mitochondrial membrane, no gene assigned.
- phosphatidate (1-16:1, 2-18:1) [endoplasmic reticulum membrane] ⇌ phosphatidate (1-16:1, 2-18:1) [Golgi membrane]. phosphatidate (1-16:1, 2-18:1) transport, ER membrane-Golgi membrane, no gene assigned.
- H2O + phosphatidate (1-16:1, 2-18:1) → phosphate + diglyceride (1-16:1, 2-18:1) in the Golgi membrane. PA phosphatase (1-16:1, 2-18:1), Golgi membrane (EC 3.1.3.-, 3.1.3.4), encoded by LPP1 [YDR503C].
- phosphatidate (1-16:1, 2-18:1) + ATP ⇌ ADP + 1,2-diacylglycerol 3-diphosphate (1-16:1, 2-18:1) in the Golgi membrane. PA kinase (1-16:1, 2-18:1), Golgi membrane, no gene assigned.
- H2O + 1,2-diacylglycerol 3-diphosphate (1-16:1, 2-18:1) → phosphate + phosphatidate (1-16:1, 2-18:1) + H+ in the Golgi membrane. DGPP phosphatase (1-16:1, 2-18:1), Golgi membrane (EC 3.1.3.-, 3.1.3.4), encoded by LPP1 [YDR503C].
- phosphatidate (1-16:1, 2-18:1) [endoplasmic reticulum membrane] ⇌ phosphatidate (1-16:1, 2-18:1) [vacuolar membrane]. phosphatidate (1-16:1, 2-18:1) transport, ER membrane-vacuolar membrane, no gene assigned.
- phosphatidate (1-16:1, 2-18:1) + ATP ⇌ ADP + 1,2-diacylglycerol 3-diphosphate (1-16:1, 2-18:1) in the vacuolar membrane. PA kinase (1-16:1, 2-18:1), vacuolar membrane, no gene assigned.
- phosphatidate (1-16:1, 2-18:1) [cell envelope] ⇌ phosphatidate (1-16:1, 2-18:1) [endoplasmic reticulum membrane]. phosphatidate (1-16:1, 2-18:1) transport, cell envelope-ER membrane, no gene assigned.
- phosphatidate (1-16:1, 2-18:1) [endoplasmic reticulum membrane] → 0.672924 phosphatidate backbone [endoplasmic reticulum membrane] + 0.254413 C16:1 chain [cytoplasm] + 0.282467 C18:1 chain [cytoplasm]. phosphatidate (1-16:1, 2-18:1) [endoplasmic reticulum membrane] SLIME rxn, no gene assigned. NOTES: pseudo-reaction part of the SLIMEr formalism (PR #112); units in mg/gDWh
- phosphatidate (1-18:0, 2-18:1) [lipid particle] ⇌ phosphatidate (1-18:0, 2-18:1) [endoplasmic reticulum membrane]. phosphatidate (1-18:0, 2-18:1) transport, lipid particle-ER membrane, no gene assigned.
- phosphatidate (1-18:0, 2-18:1) [endoplasmic reticulum membrane] ⇌ phosphatidate (1-18:0, 2-18:1) [Golgi membrane]. phosphatidate (1-18:0, 2-18:1) transport, ER membrane-Golgi membrane, no gene assigned.
- H2O + phosphatidate (1-18:0, 2-18:1) → phosphate + diglyceride (1-18:0, 2-18:1) in the Golgi membrane. PA phosphatase (1-18:0, 2-18:1), Golgi membrane (EC 3.1.3.-, 3.1.3.4), encoded by LPP1 [YDR503C].
- phosphatidate (1-18:0, 2-18:1) + ATP ⇌ ADP + 1,2-diacylglycerol 3-diphosphate (1-18:0, 2-18:1) in the Golgi membrane. PA kinase (1-18:0, 2-18:1), Golgi membrane, no gene assigned.
- H2O + 1,2-diacylglycerol 3-diphosphate (1-18:0, 2-18:1) → phosphate + phosphatidate (1-18:0, 2-18:1) + H+ in the Golgi membrane. DGPP phosphatase (1-18:0, 2-18:1), Golgi membrane (EC 3.1.3.-, 3.1.3.4), encoded by LPP1 [YDR503C].
- phosphatidate (1-18:0, 2-18:1) [endoplasmic reticulum membrane] ⇌ phosphatidate (1-18:0, 2-18:1) [vacuolar membrane]. phosphatidate (1-18:0, 2-18:1) transport, ER membrane-vacuolar membrane, no gene assigned.
- phosphatidate (1-18:0, 2-18:1) + ATP ⇌ ADP + 1,2-diacylglycerol 3-diphosphate (1-18:0, 2-18:1) in the vacuolar membrane. PA kinase (1-18:0, 2-18:1), vacuolar membrane, no gene assigned.
- phosphatidate (1-18:0, 2-18:1) [cell envelope] ⇌ phosphatidate (1-18:0, 2-18:1) [endoplasmic reticulum membrane]. phosphatidate (1-18:0, 2-18:1) transport, cell envelope-ER membrane, no gene assigned.
- phosphatidate (1-18:0, 2-18:1) [endoplasmic reticulum membrane] → 0.702993 phosphatidate backbone [endoplasmic reticulum membrane] + 0.284483 C18:0 chain [cytoplasm] + 0.282467 C18:1 chain [cytoplasm]. phosphatidate (1-18:0, 2-18:1) [endoplasmic reticulum membrane] SLIME rxn, no gene assigned. NOTES: pseudo-reaction part of the SLIMEr formalism (PR #112); units in mg/gDWh
- phosphatidate (1-18:1, 2-18:1) [lipid particle] ⇌ phosphatidate (1-18:1, 2-18:1) [endoplasmic reticulum membrane]. phosphatidate (1-18:1, 2-18:1) transport, lipid particle-ER membrane, no gene assigned.
- phosphatidate (1-18:1, 2-18:1) [endoplasmic reticulum membrane] ⇌ phosphatidate (1-18:1, 2-18:1) [Golgi membrane]. phosphatidate (1-18:1, 2-18:1) transport, ER membrane-Golgi membrane, no gene assigned.
- H2O + phosphatidate (1-18:1, 2-18:1) → phosphate + diglyceride (1-18:1, 2-18:1) in the Golgi membrane. PA phosphatase (1-18:1, 2-18:1), Golgi membrane (EC 3.1.3.-, 3.1.3.4), encoded by LPP1 [YDR503C].
- phosphatidate (1-18:1, 2-18:1) + ATP ⇌ ADP + 1,2-diacylglycerol 3-diphosphate (1-18:1, 2-18:1) in the Golgi membrane. PA kinase (1-18:1, 2-18:1), Golgi membrane, no gene assigned.
- H2O + 1,2-diacylglycerol 3-diphosphate (1-18:1, 2-18:1) → phosphate + phosphatidate (1-18:1, 2-18:1) + H+ in the Golgi membrane. DGPP phosphatase (1-18:1, 2-18:1), Golgi membrane (EC 3.1.3.-, 3.1.3.4), encoded by LPP1 [YDR503C].
- phosphatidate (1-18:1, 2-18:1) [endoplasmic reticulum membrane] ⇌ phosphatidate (1-18:1, 2-18:1) [vacuolar membrane]. phosphatidate (1-18:1, 2-18:1) transport, ER membrane-vacuolar membrane, no gene assigned.
- phosphatidate (1-18:1, 2-18:1) + ATP ⇌ ADP + 1,2-diacylglycerol 3-diphosphate (1-18:1, 2-18:1) in the vacuolar membrane. PA kinase (1-18:1, 2-18:1), vacuolar membrane, no gene assigned.
- phosphatidate (1-18:1, 2-18:1) [cell envelope] ⇌ phosphatidate (1-18:1, 2-18:1) [endoplasmic reticulum membrane]. phosphatidate (1-18:1, 2-18:1) transport, cell envelope-ER membrane, no gene assigned.
- phosphatidate (1-18:1, 2-18:1) [endoplasmic reticulum membrane] → 0.700978 phosphatidate backbone [endoplasmic reticulum membrane] + 0.564934 C18:1 chain [cytoplasm]. phosphatidate (1-18:1, 2-18:1) [endoplasmic reticulum membrane] SLIME rxn, no gene assigned. NOTES: pseudo-reaction part of the SLIMEr formalism (PR #112); units in mg/gDWh
- phosphatidyl-L-serine (1-16:0, 2-16:1) [endoplasmic reticulum membrane] ⇌ phosphatidyl-L-serine (1-16:0, 2-16:1) [mitochondrial membrane]. phosphatidyl-L-serine (1-16:0, 2-16:1) transport, ER membrane-mitochondrial membrane, no gene assigned.
- phosphatidyl-L-serine (1-16:1, 2-16:1) [endoplasmic reticulum membrane] ⇌ phosphatidyl-L-serine (1-16:1, 2-16:1) [mitochondrial membrane]. phosphatidyl-L-serine (1-16:1, 2-16:1) transport, ER membrane-mitochondrial membrane, no gene assigned.
- phosphatidyl-L-serine (1-18:0, 2-16:1) [endoplasmic reticulum membrane] ⇌ phosphatidyl-L-serine (1-18:0, 2-16:1) [mitochondrial membrane]. phosphatidyl-L-serine (1-18:0, 2-16:1) transport, ER membrane-mitochondrial membrane, no gene assigned.
- phosphatidyl-L-serine (1-18:1, 2-16:1) [endoplasmic reticulum membrane] ⇌ phosphatidyl-L-serine (1-18:1, 2-16:1) [mitochondrial membrane]. phosphatidyl-L-serine (1-18:1, 2-16:1) transport, ER membrane-mitochondrial membrane, no gene assigned.
- phosphatidyl-L-serine (1-16:0, 2-18:1) [endoplasmic reticulum membrane] ⇌ phosphatidyl-L-serine (1-16:0, 2-18:1) [mitochondrial membrane]. phosphatidyl-L-serine (1-16:0, 2-18:1) transport, ER membrane-mitochondrial membrane, no gene assigned.
- phosphatidyl-L-serine (1-16:1, 2-18:1) [endoplasmic reticulum membrane] ⇌ phosphatidyl-L-serine (1-16:1, 2-18:1) [mitochondrial membrane]. phosphatidyl-L-serine (1-16:1, 2-18:1) transport, ER membrane-mitochondrial membrane, no gene assigned.
- phosphatidyl-L-serine (1-18:0, 2-18:1) [endoplasmic reticulum membrane] ⇌ phosphatidyl-L-serine (1-18:0, 2-18:1) [mitochondrial membrane]. phosphatidyl-L-serine (1-18:0, 2-18:1) transport, ER membrane-mitochondrial membrane, no gene assigned.
- phosphatidyl-L-serine (1-18:1, 2-18:1) [endoplasmic reticulum membrane] ⇌ phosphatidyl-L-serine (1-18:1, 2-18:1) [mitochondrial membrane]. phosphatidyl-L-serine (1-18:1, 2-18:1) transport, ER membrane-mitochondrial membrane, no gene assigned.
- phosphatidylethanolamine (1-16:0, 2-16:1) [mitochondrial membrane] ⇌ phosphatidylethanolamine (1-16:0, 2-16:1) [endoplasmic reticulum membrane]. phosphatidylethanolamine (1-16:0, 2-16:1) transport, mitochondrial membrane-ER membrane, no gene assigned.
- phosphatidylethanolamine (1-16:0, 2-16:1) [endoplasmic reticulum membrane] → 0.689954 phosphatidylethanolamine backbone [endoplasmic reticulum membrane] + 0.256429 C16:0 chain [cytoplasm] + 0.254413 C16:1 chain [cytoplasm]. phosphatidylethanolamine (1-16:0, 2-16:1) [endoplasmic reticulum membrane] SLIME rxn, no gene assigned. NOTES: pseudo-reaction part of the SLIMEr formalism (PR #112); units in mg/gDWh
- phosphatidylethanolamine backbone [endoplasmic reticulum membrane] ⇌ phosphatidylethanolamine backbone [cytoplasm]. phosphatidylethanolamine transport, ER membrane-cytoplasm, no gene assigned. MetaNetX MNXR102505. NOTES: pseudo-reaction part of the SLIMEr formalism (PR #112); units in mg/gDWh
- phosphatidylethanolamine (1-16:0, 2-16:1) [endoplasmic reticulum membrane] ⇌ phosphatidylethanolamine (1-16:0, 2-16:1) [lipid particle]. phosphatidylethanolamine (1-16:0, 2-16:1) transport, ER membrane-lipid particle, no gene assigned.
- phosphatidylethanolamine (1-16:0, 2-16:1) [Golgi membrane] ⇌ phosphatidylethanolamine (1-16:0, 2-16:1) [endoplasmic reticulum membrane]. phosphatidylethanolamine (1-16:0, 2-16:1) transport, Golgi membrane-ER membrane, no gene assigned.
- phosphatidylethanolamine (1-16:0, 2-16:1) [vacuolar membrane] ⇌ phosphatidylethanolamine (1-16:0, 2-16:1) [endoplasmic reticulum membrane]. phosphatidylethanolamine (1-16:0, 2-16:1) transport, vacuolar membrane-ER membrane, no gene assigned.
- phosphatidylethanolamine (1-16:0, 2-16:1) [endoplasmic reticulum membrane] ⇌ phosphatidylethanolamine (1-16:0, 2-16:1) [cell envelope]. phosphatidylethanolamine (1-16:0, 2-16:1) transport, ER membrane-cell envelope, no gene assigned.
- phosphatidylethanolamine (1-16:1, 2-16:1) [mitochondrial membrane] ⇌ phosphatidylethanolamine (1-16:1, 2-16:1) [endoplasmic reticulum membrane]. phosphatidylethanolamine (1-16:1, 2-16:1) transport, mitochondrial membrane-ER membrane, no gene assigned.
- phosphatidylethanolamine (1-16:1, 2-16:1) [endoplasmic reticulum membrane] → 0.687939 phosphatidylethanolamine backbone [endoplasmic reticulum membrane] + 0.508826 C16:1 chain [cytoplasm]. phosphatidylethanolamine (1-16:1, 2-16:1) [endoplasmic reticulum membrane] SLIME rxn, no gene assigned. NOTES: pseudo-reaction part of the SLIMEr formalism (PR #112); units in mg/gDWh
- phosphatidylethanolamine (1-16:1, 2-16:1) [endoplasmic reticulum membrane] ⇌ phosphatidylethanolamine (1-16:1, 2-16:1) [lipid particle]. phosphatidylethanolamine (1-16:1, 2-16:1) transport, ER membrane-lipid particle, no gene assigned.
- phosphatidylethanolamine (1-16:1, 2-16:1) [Golgi membrane] ⇌ phosphatidylethanolamine (1-16:1, 2-16:1) [endoplasmic reticulum membrane]. phosphatidylethanolamine (1-16:1, 2-16:1) transport, Golgi membrane-ER membrane, no gene assigned.
- phosphatidylethanolamine (1-16:1, 2-16:1) [vacuolar membrane] ⇌ phosphatidylethanolamine (1-16:1, 2-16:1) [endoplasmic reticulum membrane]. phosphatidylethanolamine (1-16:1, 2-16:1) transport, vacuolar membrane-ER membrane, no gene assigned.
- phosphatidylethanolamine (1-16:1, 2-16:1) [endoplasmic reticulum membrane] ⇌ phosphatidylethanolamine (1-16:1, 2-16:1) [cell envelope]. phosphatidylethanolamine (1-16:1, 2-16:1) transport, ER membrane-cell envelope, no gene assigned.
- phosphatidylethanolamine (1-18:0, 2-16:1) [mitochondrial membrane] ⇌ phosphatidylethanolamine (1-18:0, 2-16:1) [endoplasmic reticulum membrane]. phosphatidylethanolamine (1-18:0, 2-16:1) transport, mitochondrial membrane-ER membrane, no gene assigned.
- phosphatidylethanolamine (1-18:0, 2-16:1) [endoplasmic reticulum membrane] → 0.718008 phosphatidylethanolamine backbone [endoplasmic reticulum membrane] + 0.254413 C16:1 chain [cytoplasm] + 0.284483 C18:0 chain [cytoplasm]. phosphatidylethanolamine (1-18:0, 2-16:1) [endoplasmic reticulum membrane] SLIME rxn, no gene assigned. NOTES: pseudo-reaction part of the SLIMEr formalism (PR #112); units in mg/gDWh
- phosphatidylethanolamine (1-18:0, 2-16:1) [endoplasmic reticulum membrane] ⇌ phosphatidylethanolamine (1-18:0, 2-16:1) [lipid particle]. phosphatidylethanolamine (1-18:0, 2-16:1) transport, ER membrane-lipid particle, no gene assigned.
- phosphatidylethanolamine (1-18:0, 2-16:1) [Golgi membrane] ⇌ phosphatidylethanolamine (1-18:0, 2-16:1) [endoplasmic reticulum membrane]. phosphatidylethanolamine (1-18:0, 2-16:1) transport, Golgi membrane-ER membrane, no gene assigned.
- phosphatidylethanolamine (1-18:0, 2-16:1) [vacuolar membrane] ⇌ phosphatidylethanolamine (1-18:0, 2-16:1) [endoplasmic reticulum membrane]. phosphatidylethanolamine (1-18:0, 2-16:1) transport, vacuolar membrane-ER membrane, no gene assigned.
- phosphatidylethanolamine (1-18:0, 2-16:1) [endoplasmic reticulum membrane] ⇌ phosphatidylethanolamine (1-18:0, 2-16:1) [cell envelope]. phosphatidylethanolamine (1-18:0, 2-16:1) transport, ER membrane-cell envelope, no gene assigned.
- phosphatidylethanolamine (1-18:1, 2-16:1) [mitochondrial membrane] ⇌ phosphatidylethanolamine (1-18:1, 2-16:1) [endoplasmic reticulum membrane]. phosphatidylethanolamine (1-18:1, 2-16:1) transport, mitochondrial membrane-ER membrane, no gene assigned.
- phosphatidylethanolamine (1-18:1, 2-16:1) [endoplasmic reticulum membrane] → 0.715992 phosphatidylethanolamine backbone [endoplasmic reticulum membrane] + 0.254413 C16:1 chain [cytoplasm] + 0.282467 C18:1 chain [cytoplasm]. phosphatidylethanolamine (1-18:1, 2-16:1) [endoplasmic reticulum membrane] SLIME rxn, no gene assigned. NOTES: pseudo-reaction part of the SLIMEr formalism (PR #112); units in mg/gDWh
- phosphatidylethanolamine (1-18:1, 2-16:1) [endoplasmic reticulum membrane] ⇌ phosphatidylethanolamine (1-18:1, 2-16:1) [lipid particle]. phosphatidylethanolamine (1-18:1, 2-16:1) transport, ER membrane-lipid particle, no gene assigned.
- phosphatidylethanolamine (1-18:1, 2-16:1) [Golgi membrane] ⇌ phosphatidylethanolamine (1-18:1, 2-16:1) [endoplasmic reticulum membrane]. phosphatidylethanolamine (1-18:1, 2-16:1) transport, Golgi membrane-ER membrane, no gene assigned.
- phosphatidylethanolamine (1-18:1, 2-16:1) [vacuolar membrane] ⇌ phosphatidylethanolamine (1-18:1, 2-16:1) [endoplasmic reticulum membrane]. phosphatidylethanolamine (1-18:1, 2-16:1) transport, vacuolar membrane-ER membrane, no gene assigned.
- phosphatidylethanolamine (1-18:1, 2-16:1) [endoplasmic reticulum membrane] ⇌ phosphatidylethanolamine (1-18:1, 2-16:1) [cell envelope]. phosphatidylethanolamine (1-18:1, 2-16:1) transport, ER membrane-cell envelope, no gene assigned.
- phosphatidylethanolamine (1-16:0, 2-18:1) [mitochondrial membrane] ⇌ phosphatidylethanolamine (1-16:0, 2-18:1) [endoplasmic reticulum membrane]. phosphatidylethanolamine (1-16:0, 2-18:1) transport, mitochondrial membrane-ER membrane, no gene assigned.
- phosphatidylethanolamine (1-16:0, 2-18:1) [endoplasmic reticulum membrane] → 0.718008 phosphatidylethanolamine backbone [endoplasmic reticulum membrane] + 0.256429 C16:0 chain [cytoplasm] + 0.282467 C18:1 chain [cytoplasm]. phosphatidylethanolamine (1-16:0, 2-18:1) [endoplasmic reticulum membrane] SLIME rxn, no gene assigned. NOTES: pseudo-reaction part of the SLIMEr formalism (PR #112); units in mg/gDWh
- phosphatidylethanolamine (1-16:0, 2-18:1) [endoplasmic reticulum membrane] ⇌ phosphatidylethanolamine (1-16:0, 2-18:1) [lipid particle]. phosphatidylethanolamine (1-16:0, 2-18:1) transport, ER membrane-lipid particle, no gene assigned.
- phosphatidylethanolamine (1-16:0, 2-18:1) [Golgi membrane] ⇌ phosphatidylethanolamine (1-16:0, 2-18:1) [endoplasmic reticulum membrane]. phosphatidylethanolamine (1-16:0, 2-18:1) transport, Golgi membrane-ER membrane, no gene assigned.
- phosphatidylethanolamine (1-16:0, 2-18:1) [vacuolar membrane] ⇌ phosphatidylethanolamine (1-16:0, 2-18:1) [endoplasmic reticulum membrane]. phosphatidylethanolamine (1-16:0, 2-18:1) transport, vacuolar membrane-ER membrane, no gene assigned.
- phosphatidylethanolamine (1-16:0, 2-18:1) [endoplasmic reticulum membrane] ⇌ phosphatidylethanolamine (1-16:0, 2-18:1) [cell envelope]. phosphatidylethanolamine (1-16:0, 2-18:1) transport, ER membrane-cell envelope, no gene assigned.
- phosphatidylethanolamine (1-16:1, 2-18:1) [mitochondrial membrane] ⇌ phosphatidylethanolamine (1-16:1, 2-18:1) [endoplasmic reticulum membrane]. phosphatidylethanolamine (1-16:1, 2-18:1) transport, mitochondrial membrane-ER membrane, no gene assigned.
- phosphatidylethanolamine (1-16:1, 2-18:1) [endoplasmic reticulum membrane] → 0.715992 phosphatidylethanolamine backbone [endoplasmic reticulum membrane] + 0.254413 C16:1 chain [cytoplasm] + 0.282467 C18:1 chain [cytoplasm]. phosphatidylethanolamine (1-16:1, 2-18:1) [endoplasmic reticulum membrane] SLIME rxn, no gene assigned. NOTES: pseudo-reaction part of the SLIMEr formalism (PR #112); units in mg/gDWh
- phosphatidylethanolamine (1-16:1, 2-18:1) [endoplasmic reticulum membrane] ⇌ phosphatidylethanolamine (1-16:1, 2-18:1) [lipid particle]. phosphatidylethanolamine (1-16:1, 2-18:1) transport, ER membrane-lipid particle, no gene assigned.
- phosphatidylethanolamine (1-16:1, 2-18:1) [Golgi membrane] ⇌ phosphatidylethanolamine (1-16:1, 2-18:1) [endoplasmic reticulum membrane]. phosphatidylethanolamine (1-16:1, 2-18:1) transport, Golgi membrane-ER membrane, no gene assigned.
- phosphatidylethanolamine (1-16:1, 2-18:1) [vacuolar membrane] ⇌ phosphatidylethanolamine (1-16:1, 2-18:1) [endoplasmic reticulum membrane]. phosphatidylethanolamine (1-16:1, 2-18:1) transport, vacuolar membrane-ER membrane, no gene assigned.
- phosphatidylethanolamine (1-16:1, 2-18:1) [endoplasmic reticulum membrane] ⇌ phosphatidylethanolamine (1-16:1, 2-18:1) [cell envelope]. phosphatidylethanolamine (1-16:1, 2-18:1) transport, ER membrane-cell envelope, no gene assigned.
- phosphatidylethanolamine (1-18:0, 2-18:1) [mitochondrial membrane] ⇌ phosphatidylethanolamine (1-18:0, 2-18:1) [endoplasmic reticulum membrane]. phosphatidylethanolamine (1-18:0, 2-18:1) transport, mitochondrial membrane-ER membrane, no gene assigned.
- phosphatidylethanolamine (1-18:0, 2-18:1) [endoplasmic reticulum membrane] → 0.746062 phosphatidylethanolamine backbone [endoplasmic reticulum membrane] + 0.284483 C18:0 chain [cytoplasm] + 0.282467 C18:1 chain [cytoplasm]. phosphatidylethanolamine (1-18:0, 2-18:1) [endoplasmic reticulum membrane] SLIME rxn, no gene assigned. NOTES: pseudo-reaction part of the SLIMEr formalism (PR #112); units in mg/gDWh
- phosphatidylethanolamine (1-18:0, 2-18:1) [endoplasmic reticulum membrane] ⇌ phosphatidylethanolamine (1-18:0, 2-18:1) [lipid particle]. phosphatidylethanolamine (1-18:0, 2-18:1) transport, ER membrane-lipid particle, no gene assigned.
- phosphatidylethanolamine (1-18:0, 2-18:1) [Golgi membrane] ⇌ phosphatidylethanolamine (1-18:0, 2-18:1) [endoplasmic reticulum membrane]. phosphatidylethanolamine (1-18:0, 2-18:1) transport, Golgi membrane-ER membrane, no gene assigned.
- phosphatidylethanolamine (1-18:0, 2-18:1) [vacuolar membrane] ⇌ phosphatidylethanolamine (1-18:0, 2-18:1) [endoplasmic reticulum membrane]. phosphatidylethanolamine (1-18:0, 2-18:1) transport, vacuolar membrane-ER membrane, no gene assigned.
- phosphatidylethanolamine (1-18:0, 2-18:1) [endoplasmic reticulum membrane] ⇌ phosphatidylethanolamine (1-18:0, 2-18:1) [cell envelope]. phosphatidylethanolamine (1-18:0, 2-18:1) transport, ER membrane-cell envelope, no gene assigned.
- phosphatidylethanolamine (1-18:1, 2-18:1) [mitochondrial membrane] ⇌ phosphatidylethanolamine (1-18:1, 2-18:1) [endoplasmic reticulum membrane]. phosphatidylethanolamine (1-18:1, 2-18:1) transport, mitochondrial membrane-ER membrane, no gene assigned.
- phosphatidylethanolamine (1-18:1, 2-18:1) [endoplasmic reticulum membrane] → 0.744046 phosphatidylethanolamine backbone [endoplasmic reticulum membrane] + 0.564934 C18:1 chain [cytoplasm]. phosphatidylethanolamine (1-18:1, 2-18:1) [endoplasmic reticulum membrane] SLIME rxn, no gene assigned. NOTES: pseudo-reaction part of the SLIMEr formalism (PR #112); units in mg/gDWh
- phosphatidylethanolamine (1-18:1, 2-18:1) [endoplasmic reticulum membrane] ⇌ phosphatidylethanolamine (1-18:1, 2-18:1) [lipid particle]. phosphatidylethanolamine (1-18:1, 2-18:1) transport, ER membrane-lipid particle, no gene assigned.
- phosphatidylethanolamine (1-18:1, 2-18:1) [Golgi membrane] ⇌ phosphatidylethanolamine (1-18:1, 2-18:1) [endoplasmic reticulum membrane]. phosphatidylethanolamine (1-18:1, 2-18:1) transport, Golgi membrane-ER membrane, no gene assigned.
- phosphatidylethanolamine (1-18:1, 2-18:1) [vacuolar membrane] ⇌ phosphatidylethanolamine (1-18:1, 2-18:1) [endoplasmic reticulum membrane]. phosphatidylethanolamine (1-18:1, 2-18:1) transport, vacuolar membrane-ER membrane, no gene assigned.
- phosphatidylethanolamine (1-18:1, 2-18:1) [endoplasmic reticulum membrane] ⇌ phosphatidylethanolamine (1-18:1, 2-18:1) [cell envelope]. phosphatidylethanolamine (1-18:1, 2-18:1) transport, ER membrane-cell envelope, no gene assigned.
- phosphatidyl-L-serine (1-16:0, 2-16:1) [endoplasmic reticulum membrane] ⇌ phosphatidyl-L-serine (1-16:0, 2-16:1) [Golgi membrane]. phosphatidyl-L-serine (1-16:0, 2-16:1) transport, ER membrane-Golgi membrane, no gene assigned.
- phosphatidyl-L-serine (1-16:1, 2-16:1) [endoplasmic reticulum membrane] ⇌ phosphatidyl-L-serine (1-16:1, 2-16:1) [Golgi membrane]. phosphatidyl-L-serine (1-16:1, 2-16:1) transport, ER membrane-Golgi membrane, no gene assigned.
- phosphatidyl-L-serine (1-18:0, 2-16:1) [endoplasmic reticulum membrane] ⇌ phosphatidyl-L-serine (1-18:0, 2-16:1) [Golgi membrane]. phosphatidyl-L-serine (1-18:0, 2-16:1) transport, ER membrane-Golgi membrane, no gene assigned.
- phosphatidyl-L-serine (1-18:1, 2-16:1) [endoplasmic reticulum membrane] ⇌ phosphatidyl-L-serine (1-18:1, 2-16:1) [Golgi membrane]. phosphatidyl-L-serine (1-18:1, 2-16:1) transport, ER membrane-Golgi membrane, no gene assigned.
- phosphatidyl-L-serine (1-16:0, 2-18:1) [endoplasmic reticulum membrane] ⇌ phosphatidyl-L-serine (1-16:0, 2-18:1) [Golgi membrane]. phosphatidyl-L-serine (1-16:0, 2-18:1) transport, ER membrane-Golgi membrane, no gene assigned.
- phosphatidyl-L-serine (1-16:1, 2-18:1) [endoplasmic reticulum membrane] ⇌ phosphatidyl-L-serine (1-16:1, 2-18:1) [Golgi membrane]. phosphatidyl-L-serine (1-16:1, 2-18:1) transport, ER membrane-Golgi membrane, no gene assigned.
- phosphatidyl-L-serine (1-18:0, 2-18:1) [endoplasmic reticulum membrane] ⇌ phosphatidyl-L-serine (1-18:0, 2-18:1) [Golgi membrane]. phosphatidyl-L-serine (1-18:0, 2-18:1) transport, ER membrane-Golgi membrane, no gene assigned.
- phosphatidyl-L-serine (1-18:1, 2-18:1) [endoplasmic reticulum membrane] ⇌ phosphatidyl-L-serine (1-18:1, 2-18:1) [Golgi membrane]. phosphatidyl-L-serine (1-18:1, 2-18:1) transport, ER membrane-Golgi membrane, no gene assigned.
- phosphatidyl-L-serine (1-16:0, 2-16:1) [endoplasmic reticulum membrane] ⇌ phosphatidyl-L-serine (1-16:0, 2-16:1) [vacuolar membrane]. phosphatidyl-L-serine (1-16:0, 2-16:1) transport, ER membrane-vacuolar membrane, no gene assigned.
- phosphatidyl-L-serine (1-16:1, 2-16:1) [endoplasmic reticulum membrane] ⇌ phosphatidyl-L-serine (1-16:1, 2-16:1) [vacuolar membrane]. phosphatidyl-L-serine (1-16:1, 2-16:1) transport, ER membrane-vacuolar membrane, no gene assigned.
- phosphatidyl-L-serine (1-18:0, 2-16:1) [endoplasmic reticulum membrane] ⇌ phosphatidyl-L-serine (1-18:0, 2-16:1) [vacuolar membrane]. phosphatidyl-L-serine (1-18:0, 2-16:1) transport, ER membrane-vacuolar membrane, no gene assigned.
- phosphatidyl-L-serine (1-18:1, 2-16:1) [endoplasmic reticulum membrane] ⇌ phosphatidyl-L-serine (1-18:1, 2-16:1) [vacuolar membrane]. phosphatidyl-L-serine (1-18:1, 2-16:1) transport, ER membrane-vacuolar membrane, no gene assigned.
- phosphatidyl-L-serine (1-16:0, 2-18:1) [endoplasmic reticulum membrane] ⇌ phosphatidyl-L-serine (1-16:0, 2-18:1) [vacuolar membrane]. phosphatidyl-L-serine (1-16:0, 2-18:1) transport, ER membrane-vacuolar membrane, no gene assigned.
- phosphatidyl-L-serine (1-16:1, 2-18:1) [endoplasmic reticulum membrane] ⇌ phosphatidyl-L-serine (1-16:1, 2-18:1) [vacuolar membrane]. phosphatidyl-L-serine (1-16:1, 2-18:1) transport, ER membrane-vacuolar membrane, no gene assigned.
- phosphatidyl-L-serine (1-18:0, 2-18:1) [endoplasmic reticulum membrane] ⇌ phosphatidyl-L-serine (1-18:0, 2-18:1) [vacuolar membrane]. phosphatidyl-L-serine (1-18:0, 2-18:1) transport, ER membrane-vacuolar membrane, no gene assigned.
- phosphatidyl-L-serine (1-18:1, 2-18:1) [endoplasmic reticulum membrane] ⇌ phosphatidyl-L-serine (1-18:1, 2-18:1) [vacuolar membrane]. phosphatidyl-L-serine (1-18:1, 2-18:1) transport, ER membrane-vacuolar membrane, no gene assigned.
- phosphatidylcholine (1-16:0, 2-16:1) [endoplasmic reticulum membrane] ⇌ phosphatidylcholine (1-16:0, 2-16:1) [cell envelope]. phosphatidylcholine (1-16:0, 2-16:1) transport, ER membrane-cell envelope, no gene assigned.
- phosphatidylcholine (1-16:1, 2-16:1) [endoplasmic reticulum membrane] ⇌ phosphatidylcholine (1-16:1, 2-16:1) [cell envelope]. phosphatidylcholine (1-16:1, 2-16:1) transport, ER membrane-cell envelope, no gene assigned.
- phosphatidylcholine (1-18:0, 2-16:1) [endoplasmic reticulum membrane] ⇌ phosphatidylcholine (1-18:0, 2-16:1) [cell envelope]. phosphatidylcholine (1-18:0, 2-16:1) transport, ER membrane-cell envelope, no gene assigned.
- phosphatidylcholine (1-18:1, 2-16:1) [endoplasmic reticulum membrane] ⇌ phosphatidylcholine (1-18:1, 2-16:1) [cell envelope]. phosphatidylcholine (1-18:1, 2-16:1) transport, ER membrane-cell envelope, no gene assigned.
- phosphatidylcholine (1-16:0, 2-18:1) [endoplasmic reticulum membrane] ⇌ phosphatidylcholine (1-16:0, 2-18:1) [cell envelope]. phosphatidylcholine (1-16:0, 2-18:1) transport, ER membrane-cell envelope, no gene assigned.
- phosphatidylcholine (1-16:1, 2-18:1) [endoplasmic reticulum membrane] ⇌ phosphatidylcholine (1-16:1, 2-18:1) [cell envelope]. phosphatidylcholine (1-16:1, 2-18:1) transport, ER membrane-cell envelope, no gene assigned.
- phosphatidylcholine (1-18:0, 2-18:1) [endoplasmic reticulum membrane] ⇌ phosphatidylcholine (1-18:0, 2-18:1) [cell envelope]. phosphatidylcholine (1-18:0, 2-18:1) transport, ER membrane-cell envelope, no gene assigned.
- phosphatidylcholine (1-18:1, 2-18:1) [endoplasmic reticulum membrane] ⇌ phosphatidylcholine (1-18:1, 2-18:1) [cell envelope]. phosphatidylcholine (1-18:1, 2-18:1) transport, ER membrane-cell envelope, no gene assigned.
- phosphatidyl-L-serine (1-16:0, 2-16:1) [endoplasmic reticulum membrane] ⇌ phosphatidyl-L-serine (1-16:0, 2-16:1) [cell envelope]. phosphatidyl-L-serine (1-16:0, 2-16:1) transport, ER membrane-cell envelope, no gene assigned.
- phosphatidyl-L-serine (1-16:1, 2-16:1) [endoplasmic reticulum membrane] ⇌ phosphatidyl-L-serine (1-16:1, 2-16:1) [cell envelope]. phosphatidyl-L-serine (1-16:1, 2-16:1) transport, ER membrane-cell envelope, no gene assigned.
- phosphatidyl-L-serine (1-18:0, 2-16:1) [endoplasmic reticulum membrane] ⇌ phosphatidyl-L-serine (1-18:0, 2-16:1) [cell envelope]. phosphatidyl-L-serine (1-18:0, 2-16:1) transport, ER membrane-cell envelope, no gene assigned.
- phosphatidyl-L-serine (1-18:1, 2-16:1) [endoplasmic reticulum membrane] ⇌ phosphatidyl-L-serine (1-18:1, 2-16:1) [cell envelope]. phosphatidyl-L-serine (1-18:1, 2-16:1) transport, ER membrane-cell envelope, no gene assigned.
- phosphatidyl-L-serine (1-16:0, 2-18:1) [endoplasmic reticulum membrane] ⇌ phosphatidyl-L-serine (1-16:0, 2-18:1) [cell envelope]. phosphatidyl-L-serine (1-16:0, 2-18:1) transport, ER membrane-cell envelope, no gene assigned.
- phosphatidyl-L-serine (1-16:1, 2-18:1) [endoplasmic reticulum membrane] ⇌ phosphatidyl-L-serine (1-16:1, 2-18:1) [cell envelope]. phosphatidyl-L-serine (1-16:1, 2-18:1) transport, ER membrane-cell envelope, no gene assigned.
- phosphatidyl-L-serine (1-18:0, 2-18:1) [endoplasmic reticulum membrane] ⇌ phosphatidyl-L-serine (1-18:0, 2-18:1) [cell envelope]. phosphatidyl-L-serine (1-18:0, 2-18:1) transport, ER membrane-cell envelope, no gene assigned.
- phosphatidyl-L-serine (1-18:1, 2-18:1) [endoplasmic reticulum membrane] ⇌ phosphatidyl-L-serine (1-18:1, 2-18:1) [cell envelope]. phosphatidyl-L-serine (1-18:1, 2-18:1) transport, ER membrane-cell envelope, no gene assigned.
- lignoceric acid [cell envelope] ⇌ lignoceric acid [endoplasmic reticulum membrane]. lignoceric acid transport, cell envelope-ER membrane, no gene assigned. MetaNetX MNXR128298.
- lignoceric acid [endoplasmic reticulum membrane] ⇌ lignoceric acid [lipid particle]. lignoceric acid transport, ER membrane-lipid particle, no gene assigned. MetaNetX MNXR128298.
- CoA + ATP + lignoceric acid ⇌ diphosphate + AMP + tetracosanoyl-CoA in the lipid particle. fatty-acid--CoA ligase (lignoceric acid), lipid particle, encoded by FAT1 [YBR041W]. MetaNetX MNXR126665.
- lignoceric acid [endoplasmic reticulum membrane] ⇌ lignoceric acid [endoplasmic reticulum]. lignoceric acid transport, ER membrane-ER, no gene assigned. MetaNetX MNXR128298.
- cerotic acid [cell envelope] ⇌ cerotic acid [endoplasmic reticulum membrane]. cerotic acid transport, cell envelope-ER membrane, no gene assigned. MetaNetX MNXR136128.
- cerotic acid [endoplasmic reticulum membrane] ⇌ cerotic acid [lipid particle]. cerotic acid transport, ER membrane-lipid particle, no gene assigned. MetaNetX MNXR136128.
- CoA + ATP + cerotic acid ⇌ diphosphate + AMP + hexacosanoyl-CoA in the lipid particle. fatty-acid--CoA ligase (cerotic acid), lipid particle, encoded by FAT1 [YBR041W]. MetaNetX MNXR128076.
- cerotic acid [endoplasmic reticulum membrane] ⇌ cerotic acid [endoplasmic reticulum]. cerotic acid transport, ER membrane-ER, no gene assigned. MetaNetX MNXR136128.
- phosphatidate (1-16:0, 2-16:1) [cell envelope] ⇌ phosphatidate (1-16:0, 2-16:1) [endoplasmic reticulum membrane]. phosphatidate (1-16:0, 2-16:1) transport, cell envelope-ER membrane, no gene assigned.
- phosphatidate (1-16:0, 2-16:1) [endoplasmic reticulum membrane] ⇌ phosphatidate (1-16:0, 2-16:1) [mitochondrial membrane]. phosphatidate (1-16:0, 2-16:1) transport, ER membrane-mitochondrial membrane, no gene assigned.
- phosphatidate (1-16:0, 2-16:1) [endoplasmic reticulum membrane] ⇌ phosphatidate (1-16:0, 2-16:1) [Golgi membrane]. phosphatidate (1-16:0, 2-16:1) transport, ER membrane-Golgi membrane, no gene assigned.
- phosphatidate (1-16:0, 2-16:1) + H2O → phosphate + diglyceride (1-16:0, 2-16:1) in the Golgi membrane. PA phosphatase (1-16:0, 2-16:1), Golgi membrane (EC 3.1.3.-, 3.1.3.4), encoded by LPP1 [YDR503C].
- phosphatidate (1-16:0, 2-16:1) + ATP ⇌ ADP + 1,2-diacylglycerol 3-diphosphate (1-16:0, 2-16:1) in the Golgi membrane. PA kinase (1-16:0, 2-16:1), Golgi membrane, no gene assigned.
- H2O + 1,2-diacylglycerol 3-diphosphate (1-16:0, 2-16:1) → phosphatidate (1-16:0, 2-16:1) + phosphate + H+ in the Golgi membrane. DGPP phosphatase (1-16:0, 2-16:1), Golgi membrane (EC 3.1.3.-, 3.1.3.4), encoded by LPP1 [YDR503C].
- phosphatidate (1-16:0, 2-16:1) [endoplasmic reticulum membrane] ⇌ phosphatidate (1-16:0, 2-16:1) [vacuolar membrane]. phosphatidate (1-16:0, 2-16:1) transport, ER membrane-vacuolar membrane, no gene assigned.
- phosphatidate (1-16:0, 2-16:1) + ATP ⇌ ADP + 1,2-diacylglycerol 3-diphosphate (1-16:0, 2-16:1) in the vacuolar membrane. PA kinase (1-16:0, 2-16:1), vacuolar membrane, no gene assigned.
- phosphatidate (1-16:0, 2-16:1) [endoplasmic reticulum membrane] → 0.64487 phosphatidate backbone [endoplasmic reticulum membrane] + 0.256429 C16:0 chain [cytoplasm] + 0.254413 C16:1 chain [cytoplasm]. phosphatidate (1-16:0, 2-16:1) [endoplasmic reticulum membrane] SLIME rxn, no gene assigned. NOTES: pseudo-reaction part of the SLIMEr formalism (PR #112); units in mg/gDWh
- phosphatidate (1-16:1, 2-16:1) [cell envelope] ⇌ phosphatidate (1-16:1, 2-16:1) [endoplasmic reticulum membrane]. phosphatidate (1-16:1, 2-16:1) transport, cell envelope-ER membrane, no gene assigned.
- phosphatidate (1-16:1, 2-16:1) [endoplasmic reticulum membrane] ⇌ phosphatidate (1-16:1, 2-16:1) [mitochondrial membrane]. phosphatidate (1-16:1, 2-16:1) transport, ER membrane-mitochondrial membrane, no gene assigned.
- phosphatidate (1-16:1, 2-16:1) [endoplasmic reticulum membrane] ⇌ phosphatidate (1-16:1, 2-16:1) [Golgi membrane]. phosphatidate (1-16:1, 2-16:1) transport, ER membrane-Golgi membrane, no gene assigned.
- H2O + phosphatidate (1-16:1, 2-16:1) → phosphate + diglyceride (1-16:1, 2-16:1) in the Golgi membrane. PA phosphatase (1-16:1, 2-16:1), Golgi membrane (EC 3.1.3.-, 3.1.3.4), encoded by LPP1 [YDR503C].
- phosphatidate (1-16:1, 2-16:1) + ATP ⇌ ADP + 1,2-diacylglycerol 3-diphosphate (1-16:1, 2-16:1) in the Golgi membrane. PA kinase (1-16:1, 2-16:1), Golgi membrane, no gene assigned.
- H2O + 1,2-diacylglycerol 3-diphosphate (1-16:1, 2-16:1) → phosphate + phosphatidate (1-16:1, 2-16:1) + H+ in the Golgi membrane. DGPP phosphatase (1-16:1, 2-16:1), Golgi membrane (EC 3.1.3.-, 3.1.3.4), encoded by LPP1 [YDR503C].
- phosphatidate (1-16:1, 2-16:1) [endoplasmic reticulum membrane] ⇌ phosphatidate (1-16:1, 2-16:1) [vacuolar membrane]. phosphatidate (1-16:1, 2-16:1) transport, ER membrane-vacuolar membrane, no gene assigned.
- phosphatidate (1-16:1, 2-16:1) + ATP ⇌ ADP + 1,2-diacylglycerol 3-diphosphate (1-16:1, 2-16:1) in the vacuolar membrane. PA kinase (1-16:1, 2-16:1), vacuolar membrane, no gene assigned.
- phosphatidate (1-16:1, 2-16:1) [endoplasmic reticulum membrane] → 0.64487 phosphatidate backbone [endoplasmic reticulum membrane] + 0.508826 C16:1 chain [cytoplasm]. phosphatidate (1-16:1, 2-16:1) [endoplasmic reticulum membrane] SLIME rxn, no gene assigned. NOTES: pseudo-reaction part of the SLIMEr formalism (PR #112); units in mg/gDWh
- phosphatidate (1-18:0, 2-16:1) [cell envelope] ⇌ phosphatidate (1-18:0, 2-16:1) [endoplasmic reticulum membrane]. phosphatidate (1-18:0, 2-16:1) transport, cell envelope-ER membrane, no gene assigned.
- phosphatidate (1-18:0, 2-16:1) [endoplasmic reticulum membrane] ⇌ phosphatidate (1-18:0, 2-16:1) [mitochondrial membrane]. phosphatidate (1-18:0, 2-16:1) transport, ER membrane-mitochondrial membrane, no gene assigned.